Carbohydrate-active enzymes of one genome, by CAZy family (JGI protein ids).
Glycoside Hydrolases (GH) in 401 proteins; GlycosylTransferases (GT) in 119 proteins; Polysaccharide Lyases (PL) in 17 proteins; Carbohydrate Esterases (CE) in 67 proteins; Auxiliary Activitys (AA) in 141 proteins; Carbohydrate-Binding Modules (CBM) in 82 proteins

GH1
  607619
  221735
  618482
  655957
  208423
  35432
  485030
GH2
  532593
  586318
  243689
  611819
  289298
  535031
  469010
  595378
  212745
GH3
  605665
  86319
  602010
  182372
  630359
  677610
  655151
  182461
  67968
  308555
  708030
  117631
  600765
  615540
  580822
  494742
  616582
  630885
  218937
  674749
  466867
  603348
  612530
  528263
  216305
  574647
  511930
  652554
  620007
  583016
  469129
GH5
  635154
  694923
  22556
  539775
  623118
  626297
  314319
  550203
  496860
  689692
  629848
  555251
  573114
  115509
  548565
  261069
  622528
  681936
  554378
  525160
  573633
  612666
  583651
GH6
  495123
  239290
GH7
  489774
  668443
  218582
  673525
  491683
  507443
GH7+CBM1
  48161
  289502
GH10
  47304
  542668
  235108
  283645
GH10+CBM1
  60706
GH11
  631003
  703427
  30116
  232695
  619711
  519632
GH12
  699286
  470974
  611894
GH13
  512967
  443577
  609001
  653353
  68813
  587686
  610568
  531484
GH13+CBM20
  597657
GH13+GH133
  87275
GH15
  605261
GH15+CBM20
  476346
  466847
GH16
  637290
  364362
  700424
  211275
  519203
  629618
  136486
  141735
  566429
  599633
  701500
  621215
  666812
  480950
  596915
  535063
  561140
  597560
  576072
  656973
  470249
  4968
  532325
  614819
GH17
  620883
  568129
  618584
  587873
  705112
  583364
  615627
GH18
  572204
  672146
  671988
  675586
  289840
  513480
  675803
  471825
  349605
  114950
  613540
  584264
  621327
  83094
  692245
  685235
  622131
  491716
GH18+CBM18+GH18
  256532
GH20
  478531
GH24
  663539
GH25
  217066
GH27
  2015
  524382
  340586
  10071
  492597
GH27+CBM13
  473612
  593025
GH27+CBMnc
  620231
GH28
  529911
  679618
  606892
  436862
  651249
  630121
  47503
  636981
  630760
  468566
  546398
  517320
  690860
  693233
  502726
  472613
  242610
  529214
  602612
GH29
  8708
GH30
  495230
  687370
  587742
GH31
  682639
  493945
  540880
  621893
  521739
  467323
  701268
  597329
GH32
  593115
  683076
  587701
  477494
  225069
GH32+CBM38+CBM38+GH32+GH32
  692176
GH32+CBM38+GH32
  587692
GH33
  573250
GH35
  621304
  468810
  587306
  508452
  572006
GH36
  593071
GH37
  562412
GH38
  609267
  596049
GH39
  501571
GH43
  545842
  216083
  10552
  574705
  467776
  25902
  562343
  483288
  443967
GH43+CBM35
  209
  563849
  578763
GH43+CBM91
  706704
  599431
  153206
  612127
  681371
  536925
GH43+CBMnc
  576091
GH45+CBM1
  485488
  521995
GH47
  569777
  652422
  636141
  320225
  521220
  657992
  598892
  575095
GH51
  467049
  707020
  234658
  603707
  543784
GH53
  669139
  322804
GH54+CBM42
  603549
GH55
  633141
  605091
  577353
  638904
  698168
GH62
  624247
  587748
GH63
  497641
GH64
  487182
GH64+CBM6
  275783
GH65
  473909
GH65+CBMnc
  36663
GH67
  610789
GH71
  95356
GH72
  635656
  491027
  588685
  581006
  525452
  647471
GH72+CBM43
  697533
  120863
  698057
GH74+CBM1
  613605
GH76
  195680
  561435
  298459
  297263
  127271
  612809
  622021
  259439
  483197
  600118
  549932
GH78
  533361
  617951
  632133
  696246
  539216
  595383
  525414
  593810
  616182
  309332
  496093
  588560
  515030
GH79
  682983
  655373
  496677
  618426
  483414
  668847
  68713
GH81
  531463
GH88
  358519
  622231
  373164
GH89
  574471
GH92
  476091
  648568
  73870
  236014
  69251
  594910
  659817
  581455
GH93
  694889
  374721
  549619
  496867
  342245
GH94
  651767
GH95
  708018
GH105
  660123
GH106
  607502
GH114
  541786
  568932
  477161
  605821
  681544
GH114+CBM1
  646801
GH115
  621574
  610451
  509929
GH125
  698417
  326100
  583158
GH127
  224407
GH128
  115409
  483761
  658578
  596434
  537348
  674143
  210778
GH130
  606581
GH131
  51099
GH131+CBM1
  33447
GH132
  587020
  49007
GH135
  566578
  643558
  656869
  326202
  460850
  269095
GH135+GT4
  656870
GH139
  13218
GH142
  677796
GH152
  181103
GH154
  690934
  587427
  555497
GHnc
  466899
  2727
  607998
  78466
  643848
  495164
  480700
  84629
  269496
  48432
  246217
  469847
  494978
  271803
  110101
  609485
  107022
  464023
  673155
GT1
  614741
  290540
  583743
  56591
  574042
  545439
  595073
  492437
  536407
  540336
  572226
  290522
  563489
  617266
  643591
  620933
  609369
  122387
  619132
GT2
  216748
  511226
  589438
  484540
  585690
  48157
  578086
  55636
  551893
  57867
  507603
  585185
  525598
  594554
  131600
  214107
GT3
  682006
GT4
  482607
  310947
  298226
  586400
  635477
  610339
GT8
  680139
  137340
  467025
  664025
  152326
  576920
GT15
  265896
  520335
  537062
  625204
GT17
  266269
  101563
GT20
  475533
  702140
  337595
GT21
  491960
GT22
  59250
  664516
  512638
  509192
GT24
  535796
GT31
  630878
  530060
  474067
  554010
GT32
  239542
  600100
  555381
  493922
  24292
  705931
  493848
  464809
GT33
  49770
GT34
  144318
  101902
GT35
  541124
GT39
  521944
  109540
  597038
GT41
  469491
GT48
  560253
GT50
  593964
GT57
  606874
  96425
GT58
  616151
GT59
  53345
GT61
  675974
  585578
GT62
  42674
  609737
  640233
GT66
  640516
GT69
  492843
  248324
  640511
GT71
  500087
  596830
GT76
  531519
GT90
  578569
  555432
  574191
  608881
  465279
  697309
GTnc
  469895
  565643
  561535
  500969
  472717
  468567
  626769
  584601
  216731
  471940
  576466
PL1
  612189
  579717
  598931
  518912
  638849
  580612
PL3
  513563
  292146
  482416
PL4
  330853
  249295
  569945
PL9
  529906
PL26
  609204
PL27
  622403
PL42
  509127
  525893
CE1
  488839
  476159
  621341
  664765
  477937
  475194
  531426
  611886
  662719
CE1+CBM1
  248656
CE3
  687149
  541177
  681588
  622692
  468536
CE4
  607148
  295984
  620838
  612383
CE5
  576334
  661415
  701920
  488065
  525267
  462154
  481536
  627936
  472506
  174450
CE8
  522544
  699238
  578224
  613850
  141802
  529914
CE8+CE8+CE8+CE8
  493190
CE9
  135169
  535042
CE12
  474521
  488759
  179872
  501181
  630428
CE15
  44180
  683391
  707391
  236139
  372390
CE16
  660043
  706105
  189711
  323102
CEnc
  56895
  567201
  133462
  503708
  519643
  197594
AA1
  535498
  546946
  677366
  511116
  564487
  525270
  111080
  612731
  231038
  606832
  554375
  109910
  179550
  630624
  499673
  493615
  546903
AA2
  570546
  278887
  93508
  255747
  597279
  149927
  91011
AA3
  245945
  609416
  680693
  578402
  469791
  609995
  617574
  486219
  605894
  660753
  625942
  595507
  585158
  182906
  684403
  625474
  360902
  661116
  81179
  553508
  628818
  583379
  74848
  706094
  146640
  615670
  147731
  502582
  262914
  530502
  680955
  487853
  569166
  478773
  587341
  212391
  671533
  625277
  582430
  673590
  679803
  570194
  538943
  586056
  296684
  627492
  503922
AA4
  530356
  488792
  656648
AA5
  656972
  538484
  649805
  649804
  517905
  594420
AA6
  571537
  477820
AA7
  676591
  629096
  311479
  640574
AA8
  134151
  676686
  586295
  701467
  698439
AA8+AA12
  557149
AA8+AA3
  470609
  703612
AA8+AA3+CBM1
  97535
AA9
  630323
  706752
  549958
  687147
  696288
  117222
  686390
  23700
  495027
  474410
  631170
  559986
  108771
  671894
  139796
  560854
  10634
  467686
  292243
  681676
  586969
  697268
  591657
  497151
  641228
  619236
  553311
  374538
  372421
AA9+CBM1
  430359
  503629
  696463
  69050
AA11
  543320
  189048
AA11+CBM18
  581213
AA12
  309854
  473687
AA13+CBM20
  18487
AA16
  484903
  58039
  489318
CBM1
  280024
  57863
  127072
  602654
CBM1+GH10
  4612
CBM1+GH5
  562185
  747
CBM1+GH6
  467038
CBM13
  696289
CBM18+CBM18+CBM18
  81085
CBM18+CBM18+CBM18+CBM18
  466527
  491721
CBM18+CBM18+CBM18+CE4
  3322
  582623
CBM18+CE4
  443385
CBM18+CE4+CBM18+CBM18
  646195
CBM18+GH16
  580864
CBM18+GH18
  484953
  465134
CBM21
  619462
CBM35+CBM35+GH26
  258462
CBM38+GH32
  256135
CBM48
  616924
CBM48+GH13
  597522
CBM50
  661076
  541288
  702803
CBM50+CBM50
  558360
  662162
CBM50+CBM50+CBM50+CBM50+CBM50+GHnc
  609663
CBM50+GHnc
  641166
CBM52
  279756
CBM63
  627854
CBM87+CE18
  573628
  236103
  315193
  320104
  630096
CBMnc
  687564
  662668
  466374

The entry described above is Zalerion varium MPI-CAGE-AT-0135 v1.0 (Zalva1).